Organism: Setaria italica
Source: PlantRegMap
Method: promoter motif matches that lie in conserved elements or pass the FunTFBS conservation filter

Targets with a functional binding site (FunTFBS) (18):
Seita.1G009900, Seita.1G143700, Seita.1G314100, Seita.2G123900, Seita.3G247300, Seita.3G343500, Seita.4G099500, Seita.5G089700, Seita.5G148300, Seita.5G197600, Seita.5G379900, Seita.7G090400, Seita.7G170800, Seita.7G189600, Seita.7G245800, Seita.8G077100, Seita.8G246100, Seita.9G459100

Targets with a motif in a conserved element (81):
Seita.1G055600, Seita.1G082500, Seita.1G121500, Seita.1G159600, Seita.1G191200, Seita.1G234900, Seita.1G248300, Seita.1G347100, Seita.2G001300, Seita.2G037500, Seita.2G136000, Seita.2G159000, Seita.2G189700, Seita.2G250300, Seita.2G302700, Seita.2G351700, Seita.2G398700, Seita.2G418200, Seita.3G010100, Seita.3G013200, Seita.3G025900, Seita.3G084800, Seita.3G087500, Seita.3G114300, Seita.3G146500,
Seita.3G147100, Seita.3G150000, Seita.3G160200, Seita.3G182000, Seita.3G205200, Seita.3G209300, Seita.3G273100, Seita.3G275300, Seita.3G353100, Seita.3G357800, Seita.3G368700, Seita.3G369400, Seita.4G021200, Seita.4G030700, Seita.4G050900, Seita.4G060700, Seita.4G196000, Seita.4G276500, Seita.5G024200, Seita.5G093100, Seita.5G145700, Seita.5G146300, Seita.5G146400, Seita.5G200400, Seita.5G229300,
Seita.5G241000, Seita.5G448700, Seita.6G135800, Seita.6G155800, Seita.7G038600, Seita.7G104500, Seita.7G154700, Seita.7G288000, Seita.7G322700, Seita.8G138900, Seita.9G028800, Seita.9G028900, Seita.9G052500, Seita.9G052600, Seita.9G078200, Seita.9G084400, Seita.9G094300, Seita.9G126300, Seita.9G147400, Seita.9G173900, Seita.9G182800, Seita.9G193400, Seita.9G376800, Seita.9G458400, Seita.9G468400,
Seita.9G475200, Seita.9G479400, Seita.9G510400, Seita.9G524400, Seita.9G527100, Seita.J009100

Regulon: Seita.1G323500 targets
